Organism: Dinoroseobacter shibae DFL 12 DSM 16493, genome GCF_000018145.1 (Alphaproteobacteria); 6 of 8 orthologous groups of one pathway present.

- Zwf, Glucose-6-phosphate dehydrogenase (COG0364; EC 1.1.1.49): DSHI_RS08575 (WP_012178356.1, 484 aa)
- Pgl, 6-phosphogluconolactonase (COG0363; EC 3.1.1.31): DSHI_RS08570 (WP_012178355.1, 224 aa)
- Rpe, Ribulose-5-phosphate 3-epimerase (COG0036; EC 5.1.3.1): DSHI_RS15255 (WP_012179667.1, 232 aa)
- RpiA, Ribose 5-phosphate isomerase A (COG0120; EC 5.3.1.6): DSHI_RS13900 (WP_012179399.1, 260 aa)
- TktA, Transketolase (COG0021; EC 2.2.1.1): DSHI_RS08850 (WP_044027705.1, 671 aa)
- TalB, Transaldolase (COG0176; EC 2.2.1.2): DSHI_RS09825 (WP_012178597.1, 217 aa)
Not found in this genome: Gnd (COG0362), RpiB (COG0698)

Pathway or system: Pentose phosphate pathway.
